A KEGG organism pathway
Organism: Ralstonia mannitolilytica (Prokaryotes > Bacteria > Betaproteobacteria > Ralstonia)
The steps and any description are KEGG's general ones. This genome's genes are matched to them by orthology.
Only part of this genome's gene assignments is listed here.

Reaction sequence 1:
1) L-Aspartate => Iminoaspartate. L-Aspartate + Oxygen <=> Iminoaspartate + Hydrogen peroxide (R00481, EC 1.4.3.16). Catalysed by L-aspartate oxidase: TK49_15530. Alternatively: L-Aspartate + NAD+ <=> Iminoaspartate + NADH + H+ (R07410, EC 1.4.1.21). Catalysed by aspartate dehydrogenase: TK49_17095. Alternatively: L-Aspartate + NADP+ <=> Iminoaspartate + NADPH + H+ (R07407, EC 1.4.1.21). Catalysed by aspartate dehydrogenase: TK49_17095.
2) Iminoaspartate => Quinolinate. Quinolinate + 2 H2O + Orthophosphate <=> Iminoaspartate + Glycerone phosphate (R04292, EC 2.5.1.72). Catalysed by quinolinate synthase: TK49_15540.
3) Quinolinate => Nicotinate D-ribonucleotide. Nicotinate D-ribonucleotide + Diphosphate + CO2 <=> Quinolinate + 5-Phospho-alpha-D-ribose 1-diphosphate (R03348, EC 2.4.2.19). Catalysed by nicotinate-nucleotide pyrophosphorylase (carboxylating): TK49_15535.
4) Nicotinate D-ribonucleotide <=> Deamino-NAD+. ATP + Nicotinate D-ribonucleotide <=> Diphosphate + Deamino-NAD+ (R03005, EC 2.7.7.18). Catalysed by nicotinate-nucleotide adenylyltransferase: TK49_14365.
5) Deamino-NAD+ => NAD+. ATP + Deamino-NAD+ + L-Glutamine + H2O <=> AMP + Diphosphate + NAD+ + L-Glutamate (R00257, EC 6.3.5.1). Catalysed by NAD+ synthase (glutamine-hydrolysing): TK49_15010.

Further reactions:
  Succinate semialdehyde => Succinate. Succinate semialdehyde + NAD+ + H2O <=> Succinate + NADH + H+ (R00713, EC 1.2.1.16). Catalysed by succinate-semialdehyde dehydrogenase / glutarate-semialdehyde dehydrogenase: gabD (TK49_03410), gabD (TK49_08215), gabD (TK49_12840).
  Succinate semialdehyde => Succinate. Succinate semialdehyde + NADP+ + H2O <=> Succinate + NADPH + H+ (R00714, EC 1.2.1.16, 1.2.1.79). Catalysed by succinate-semialdehyde dehydrogenase / glutarate-semialdehyde dehydrogenase: gabD.
  Nicotinate D-ribonucleotide <=> Nicotinate. Nicotinate D-ribonucleotide + Diphosphate + ADP + Orthophosphate <=> Nicotinate + 5-Phospho-alpha-D-ribose 1-diphosphate + ATP + H2O + H+ (R01724, EC 6.3.4.21). Catalysed by nicotinate phosphoribosyltransferase: TK49_09385.
  Nicotinate D-ribonucleotide => Nicotinate D-ribonucleoside. Nicotinate D-ribonucleotide + H2O <=> Nicotinate D-ribonucleoside + Orthophosphate (R03346, EC 3.1.3.5). Catalysed by 5'/3'-nucleotidase: TK49_10130.
  Nicotinamide => Nicotinate. Nicotinamide + H2O <=> Nicotinate + Ammonia (R01268, EC 3.5.1.19). Catalysed by nicotinamidase/pyrazinamidase: TK49_11420.
  Nicotinamide D-ribonucleotide <=> NAD+. ATP + Nicotinamide D-ribonucleotide <=> Diphosphate + NAD+ (R00137, EC 2.7.7.18). Catalysed by nicotinate-nucleotide adenylyltransferase: TK49_14365.
  NAD+ => NADP+. ATP + NAD+ <=> ADP + NADP+ (R00104, EC 2.7.1.23). Catalysed by NAD+ kinase: ppnK (TK49_16220).
  NAD+ => Nicotinamide. NAD+ + Histone N6-acetyl-L-lysine + H2O <=> Nicotinamide + Histone-L-lysine + O-Acetyl-ADP-ribose + H+ (R10633, EC 2.3.1.286). Catalysed by NAD-dependent protein deacetylase/lipoamidase: TK49_10265.
  NAD+ => Nicotinamide. NAD+ + Protein N6-acetyl-L-lysine + H2O <=> Nicotinamide + Protein lysine + O-Acetyl-ADP-ribose + H+ (R10634, EC 2.3.1.286). Catalysed by NAD-dependent protein deacetylase/lipoamidase: TK49_10265.
  NAD+ <=> NADP+. NADPH + NAD+ + H+ <=> NADP+ + NADH + H+ (R13176, EC 7.1.1.1). Catalysed by proton-translocating NAD(P)+ transhydrogenase subunit alpha: TK49_05920, TK49_05930; proton-translocating NAD(P)+ transhydrogenase subunit beta: TK49_05915.
  Nicotinamide D-ribonucleotide => Nicotinate D-ribonucleotide. Nicotinamide D-ribonucleotide + H2O <=> Nicotinate D-ribonucleotide + Ammonia (R02322, EC 3.5.1.42). Catalysed by nicotinamide-nucleotide amidase: TK49_06540.
  Nicotinamide D-ribonucleotide => Nicotinamide-beta-riboside. Nicotinamide D-ribonucleotide + H2O <=> Nicotinamide-beta-riboside + Orthophosphate (R02323, EC 3.1.3.5). Catalysed by 5'/3'-nucleotidase: TK49_10130.

This pathway is Nicotinate and nicotinamide metabolism - Ralstonia mannitolilytica.
KEGG pathway rmn00760
Class: Metabolism > Metabolism of cofactors and vitamins

Modules complete in this genome:
  NAD biosynthesis, aspartate => quinolinate => NAD (M00115)
